Glycerolipid metabolism in Thermogemmatispora onikobensis NBRC 111776
Subsystem of EMBL GEMs Thermogemmatispora onikobensis NBRC 111776, a genome-scale metabolic model of Thermogemmatispora onikobensis NBRC 111776. It holds 3 reactions and 4 genes.
The model file names no subsystems; reactions are grouped by the subsystem or pathway that their identifiers have in BiGG, VMH, KEGG or MetaCyc, so a group may be only a fragment of its pathway.

- D-Glyceraldehyde + H+ + Nicotinamide adenine dinucleotide phosphate - reduced => Glycerol + Nicotinamide adenine dinucleotide phosphate in the cytosol. Alcohol dehydrogenase  glycerol  NADP (EC 1.1.1.72), encoded by WP_069803127.1.
- ATP + Dihydroxyacetone => ADP + Dihydroxyacetone phosphate + H+ in the cytosol. Dihydroxyacetone kinase (EC 2.7.1.29), encoded by WP_069804651.1.
- D-Glyceraldehyde + H2O + Nicotinamide adenine dinucleotide => (R)-Glycerate + 2 H+ + Nicotinamide adenine dinucleotide - reduced in the cytosol. D-Glyceraldehyde dehydrogenase (EC 1.2.1.3), encoded by WP_069803901.1 or WP_084659065.1.

Genes: WP_069803127.1, WP_069804651.1, WP_069803901.1, WP_084659065.1